Oxidative phosphorylation in Volvox carteri f. nagariensis

Class: Energy metabolism. Proteins placed by automatic annotation (unreviewed entries).

Member: cytochrome-c oxidase (EC 7.1.1.9). Genes: cox1 (B3GTB1), VOLCADRAFT_37779 (D8U2F5)
  4 Fe(II)-[cytochrome c] + O2 + 8 H(+)(in) = 4 Fe(III)-[cytochrome c] + 2 H2O + 4 H(+)(out) [RHEA:11436]
